Organism: Suttonella ornithocola. Proteins placed by automatic annotation (unreviewed entries).

Member: 4-hydroxybenzoate polyprenyltransferase (EC 2.5.1.39). Genes: ubiA (NCTC13337_01889, A0A380MYG4)
  all-trans-octaprenyl diphosphate + 4-hydroxybenzoate = 4-hydroxy-3-(all-trans-octaprenyl)benzoate + diphosphate [RHEA:27782]
Member: 2-methoxy-6-polyprenyl-1,4-benzoquinol methylase (EC 2.1.1.201); demethylmenaquinone methyltransferase (EC 2.1.1.163). Genes: ubiE (NCTC13337_00837, A0A380MTE3)
  a 2-methoxy-6-(all-trans-polyprenyl)benzene-1,4-diol + S-adenosyl-L-methionine = a 5-methoxy-2-methyl-3-(all-trans-polyprenyl)benzene-1,4-diol + S-adenosyl-L-homocysteine + H(+) [RHEA:28286]
  a 2-demethylmenaquinol + S-adenosyl-L-methionine = a menaquinol + S-adenosyl-L-homocysteine + H(+) [RHEA:42640]
Member: 3-demethylubiquinol 3-O-methyltransferase (EC 2.1.1.64); 2-polyprenyl-6-hydroxyphenol methylase (EC 2.1.1.222). Genes: ubiG (NCTC13337_01270, A0A380MSU1)
  a 3-demethylubiquinol + S-adenosyl-L-methionine = a ubiquinol + S-adenosyl-L-homocysteine + H(+) [RHEA:44380]
  a 3-(all-trans-polyprenyl)benzene-1,2-diol + S-adenosyl-L-methionine = a 2-methoxy-6-(all-trans-polyprenyl)phenol + S-adenosyl-L-homocysteine + H(+) [RHEA:31411]
Other members. Genes: ubiB (NCTC13337_00839, A0A380MSB6), ubiH (NCTC13337_00961, A0A380MU24)

Pathway: ubiquinone biosynthesis (cofactor biosynthesis) in Suttonella ornithocola.
